Receptor: itgav+itgb8
Organism: Danio rerio

Ligands in cell-cell communication lists:
- col1a1a: listed by CellChatDB; COLLAGEN signalling; ecm-receptor; KEGG: mmu04512
- col1a1b: listed by CellChatDB; COLLAGEN signalling; ecm-receptor; KEGG: mmu04512
- col1a2: listed by CellChatDB; COLLAGEN signalling; ecm-receptor; KEGG: mmu04512
- col2a1a: listed by CellChatDB; COLLAGEN signalling; ecm-receptor; KEGG: mmu04512
- col2a1b: listed by CellChatDB; COLLAGEN signalling; ecm-receptor; KEGG: mmu04512
- col4a1: listed by CellChatDB; COLLAGEN signalling; ecm-receptor; KEGG: mmu04512
- col4a2: listed by CellChatDB; COLLAGEN signalling; ecm-receptor; KEGG: mmu04512
- col4a4: listed by CellChatDB; COLLAGEN signalling; ecm-receptor; KEGG: mmu04512
- col6a1: listed by CellChatDB; COLLAGEN signalling; ecm-receptor; KEGG: mmu04512
- col6a2: listed by CellChatDB; COLLAGEN signalling; ecm-receptor; KEGG: mmu04512
- col6a3: listed by CellChatDB; COLLAGEN signalling; ecm-receptor; KEGG: mmu04512
- col6a4a: listed by CellChatDB; COLLAGEN signalling; ecm-receptor; KEGG: mmu04512
- col9a1a: listed by CellChatDB; COLLAGEN signalling; ecm-receptor; KEGG: mmu04512
- col9a1b: listed by CellChatDB; COLLAGEN signalling; ecm-receptor; KEGG: mmu04512
- col9a2: listed by CellChatDB; COLLAGEN signalling; ecm-receptor; KEGG: mmu04512
- col9a3: listed by CellChatDB; COLLAGEN signalling; ecm-receptor; KEGG: mmu04512
- fn1a: listed by CellChatDB; FN1 signalling; ecm-receptor; KEGG: mmu04512
- fn1b: listed by CellChatDB; FN1 signalling; ecm-receptor; KEGG: mmu04512
- lama1: listed by CellChatDB; LAMININ signalling; ecm-receptor; KEGG: mmu04512
- lama2: listed by CellChatDB; LAMININ signalling; ecm-receptor; KEGG: mmu04512
- lama3: listed by CellChatDB; LAMININ signalling; ecm-receptor; KEGG: mmu04512
- lama5: listed by CellChatDB; LAMININ signalling; ecm-receptor; KEGG: mmu04512
- lamb1a: listed by CellChatDB; LAMININ signalling; ecm-receptor; KEGG: mmu04512
- lamb1b: listed by CellChatDB; LAMININ signalling; ecm-receptor; KEGG: mmu04512
- lamb2: listed by CellChatDB; LAMININ signalling; ecm-receptor; KEGG: mmu04512
- lamc2: listed by CellChatDB; LAMININ signalling; ecm-receptor; KEGG: mmu04512
- si:ch211-241e1.3: listed by CellChatDB; LAMININ signalling; ecm-receptor; KEGG: mmu04512
- si:ch211-62a1.3: listed by CellChatDB; COLLAGEN signalling; ecm-receptor; KEGG: mmu04512
- vtna: listed by CellChatDB; VTN signalling; ecm-receptor; KEGG: mmu04512
- vtnb: listed by CellChatDB; VTN signalling; ecm-receptor; KEGG: mmu04512